Organism: Pisum sativum
Source: MapMan bin assignment (PLAZA 5.0)

Genes assigned to this bin (8):
Psat2g014400, Psat5g234200, Psat2g027400, Psat0s1727g0040, Psat5g234080, Psat5g234280, Psat7g067280, Psat4g176960

MapMan bin: Protein modification > phosphorylation > TKL protein kinase superfamily > LRR-VIII protein kinase families > protein kinase (LRR-VIII-2)
Identifier: 18.4.1.8.2
Parent bin: Protein modification > phosphorylation > TKL protein kinase superfamily > LRR-VIII protein kinase families
